Gluconeogenesis in Aceticella autotrophica 3443-3Ac

Genome GCF_017357865.1 (Clostridia); 2 of 6 orthologous groups present.

- PpsA, Phosphoenolpyruvate synthase/pyruvate phosphate dikinase (COG0574; EC 2.7.9.1;EC 2.7.9.2): ACETAC_RS02190 (WP_284680441.1, 783 aa)
- PckA, Phosphoenolpyruvate carboxykinase, ATP-dependent (COG1866; EC 4.1.1.49): ACETAC_RS00725 (WP_284680189.1, 521 aa)
Not found in this genome: PckG (COG1274), Fbp (COG0158), FbpC (COG3855), SuhB (COG0483)
